Pathway: Biosynthesis of various plant secondary metabolites - Acinetobacter zhairuonensis
KEGG pathway azu00999
Organism: Acinetobacter zhairuonensis (Prokaryotes > Bacteria > other Gammaproteobacteria > Acinetobacter)
Derived from the reference map by orthology, which does not show that the pathway is active here.
Only part of this genome's gene assignments is listed here.
Class: Metabolism > Biosynthesis of other secondary metabolites

## Reactions
L-Methionine => S-Adenosyl-L-methionine. Orthophosphate + Diphosphate + S-Adenosyl-L-methionine <=> ATP + L-Methionine + H2O (R00177, EC 2.5.1.6). Catalysed by S-adenosylmethionine synthetase: metK (ACJQW4_15525).
